TRNA-queuosine biosynthesis in Moraxella macacae 0408225

Class: tRNA modification. Proteins placed by automatic annotation (unreviewed entries).

Member: tRNA-guanosine(34) preQ1 transglycosylase (EC 2.4.2.29). Genes: tgt (MOMA_06541, L2F6X7)
  7-aminomethyl-7-carbaguanine + guanosine(34) in tRNA = 7-aminomethyl-7-carbaguanosine(34) in tRNA + guanine [RHEA:24104]
Member: S-adenosylmethionine:tRNA ribosyltransferase-isomerase (EC 2.4.99.17). Genes: queA (MOMA_07206, L2F6A7)
  7-aminomethyl-7-carbaguanosine(34) in tRNA + S-adenosyl-L-methionine = epoxyqueuosine(34) in tRNA + adenine + L-methionine + 2 H(+) [RHEA:32155]
Member: epoxyqueuosine reductase (EC 1.17.99.6). Genes: queG (MOMA_06691, L2F702)
  epoxyqueuosine(34) in tRNA + AH2 = queuosine(34) in tRNA + A + H2O [RHEA:32159]
